L-glutamate biosynthesis via GLT pathway in Chlamydomonas reinhardtii

Class: Amino-acid biosynthesis. Proteins placed by automatic annotation (unreviewed entries).

Sub-pathway: L-glutamate from 2-oxoglutarate and L-glutamine (NAD(+) route)
Step 1 of 1: glutamate synthase (NADH) (EC 1.4.1.14). Genes: CHLRE_13g592200v5 (A0A2K3D151)
  2 L-glutamate + NAD(+) = L-glutamine + 2-oxoglutarate + NADH + H(+) [RHEA:13753]
